Staphyloxanthin biosynthesis in Cyanobacterium aponinum PCC 10605

Class: Carotenoid biosynthesis. Proteins placed by automatic annotation (unreviewed entries).

Other members. Genes: Cyan10605_3379 (K9Z898)
